Phosphatidylethanolamine biosynthesis in Actinopolyspora saharensis

Class: Phospholipid metabolism. Proteins placed by automatic annotation (unreviewed entries).

Sub-pathway: phosphatidylethanolamine from CDP-diacylglycerol
Step 2 of 2: phosphatidylserine decarboxylase (EC 4.1.1.65). Genes: psd (SAMN04489718_2746, A0A1H1EYH4)
  a 1,2-diacyl-sn-glycero-3-phospho-L-serine + H(+) = a 1,2-diacyl-sn-glycero-3-phosphoethanolamine + CO2 [RHEA:20828]
